# Benzoate degradation - Pseudomonas fortuita
KEGG pathway pfou00362
Organism: Pseudomonas fortuita (Prokaryotes > Bacteria > other Gammaproteobacteria > Pseudomonas)
Derived from the reference map by orthology, which does not show that the pathway is active here.
Class: Metabolism > Xenobiotics biodegradation and metabolism

[Catechol ortho-cleavage, catechol => 3-oxoadipate (module M00568, complete in this genome)]
(1) Catechol => cis,cis-Muconate. Catechol + Oxygen <=> cis,cis-Muconate (R00817, EC 1.13.11.1). Catalysed by catechol 1,2-dioxygenase: catA (OZ911_14915), catA (OZ911_16945).
(2) cis,cis-Muconate <=> (S)-5-Oxo-2,5-dihydrofuran-2-acetate (R06989, EC 5.5.1.1). Catalysed by muconate cycloisomerase: OZ911_16955.
(3) (S)-5-Oxo-2,5-dihydrofuran-2-acetate <=> 2-Oxo-2,3-dihydrofuran-5-acetate (R06990, EC 5.3.3.4). Catalysed by muconolactone D-isomerase: catC (OZ911_16950).
(4) 2-Oxo-2,3-dihydrofuran-5-acetate => 3-Oxoadipate. 2-Oxo-2,3-dihydrofuran-5-acetate + H2O <=> 3-Oxoadipate (R02991, EC 3.1.1.24). Catalysed by 3-oxoadipate enol-lactonase: pcaD (OZ911_23265).

[Further reactions]
- Cyclohexane-1-carboxylate => trans-4-Hydroxycyclohexanecarboxylate. Cyclohexane-1-carboxylate + 2 Reduced ferredoxin + Oxygen + 2 H+ <=> trans-4-Hydroxycyclohexanecarboxylate + 2 Oxidized ferredoxin + H2O (R13327, EC 1.14.15.40). Catalysed by ferredoxin, 2Fe-2S: fdx (OZ911_04350).
- 2-Hydroxy-2,4-pentadienoate => 4-Hydroxy-2-oxopentanoate. 2-Hydroxy-2,4-pentadienoate + H2O <=> 4-Hydroxy-2-oxopentanoate (R02601, EC 4.2.1.80). Catalysed by 2-oxopent-4-enoate/cis-2-oxohex-4-enoate hydratase: OZ911_14080.
- 4-Hydroxy-2-oxopentanoate => Acetaldehyde + Pyruvate. Acetaldehyde + Pyruvate <=> 4-Hydroxy-2-oxopentanoate (R00750, EC 4.1.3.39). Catalysed by 4-hydroxy 2-oxovalerate aldolase: OZ911_06570; 4-hydroxy-2-oxovalerate/4-hydroxy-2-oxohexanoate aldolase: dmpG (OZ911_14070).
- Acetaldehyde <=> Acetyl-CoA. Acetaldehyde + CoA + NAD+ <=> Acetyl-CoA + NADH + H+ (R00228, EC 1.2.1.10). Catalysed by acetaldehyde/propanal dehydrogenase: OZ911_14075.
- 3-Oxoadipate => 3-Oxoadipyl-CoA. Succinyl-CoA + 3-Oxoadipate <=> Succinate + 3-Oxoadipyl-CoA (R02990, EC 2.8.3.6). Catalysed by 3-oxoadipate CoA-transferase, alpha subunit: OZ911_19035; 3-oxoadipate CoA-transferase, beta subunit: OZ911_19040.
- 3-Oxoadipyl-CoA => Succinyl-CoA + Acetyl-CoA. Succinyl-CoA + Acetyl-CoA <=> CoA + 3-Oxoadipyl-CoA (R00829, EC 2.3.1.16, 2.3.1.174). Catalysed by acetyl-CoA acyltransferase: fadA (OZ911_08075), OZ911_09445, OZ911_14285, OZ911_14305; 3-oxoadipyl-CoA thiolase: pcaF (OZ911_14520), pcaF (OZ911_23280).
- 3,4-Dihydroxybenzoate => 3-Carboxy-cis,cis-muconate. 3,4-Dihydroxybenzoate + Oxygen <=> 3-Carboxy-cis,cis-muconate (R01631, EC 1.13.11.3). Catalysed by protocatechuate 3,4-dioxygenase, alpha subunit: pcaG (OZ911_24435); protocatechuate 3,4-dioxygenase, beta subunit: pcaH (OZ911_24440).
- 3-Carboxy-cis,cis-muconate => 2-Carboxy-2,5-dihydro-5-oxofuran-2-acetate. 2-Carboxy-2,5-dihydro-5-oxofuran-2-acetate <=> 3-Carboxy-cis,cis-muconate (R03307, EC 5.5.1.2). Catalysed by 3-carboxy-cis,cis-muconate cycloisomerase: OZ911_23270.
- 2-Carboxy-2,5-dihydro-5-oxofuran-2-acetate <=> 2-Oxo-2,3-dihydrofuran-5-acetate. 2-Carboxy-2,5-dihydro-5-oxofuran-2-acetate <=> 2-Oxo-2,3-dihydrofuran-5-acetate + CO2 (R03470, EC 4.1.1.44). Catalysed by 4-carboxymuconolactone decarboxylase: pcaC (OZ911_16595), OZ911_16810, pcaC (OZ911_23260).
- Parapyruvate => Pyruvate. Parapyruvate <=> 2 Pyruvate (R00008, EC 4.1.3.17). Catalysed by 4-hydroxy-4-methyl-2-oxoglutarate aldolase: OZ911_17855, OZ911_18520.
- 4-Hydroxybenzoate <=> 3,4-Dihydroxybenzoate. 4-Hydroxybenzoate + Oxygen + NADPH + H+ <=> 3,4-Dihydroxybenzoate + NADP+ + H2O (R01298, EC 1.14.13.2). Catalysed by p-hydroxybenzoate 3-monooxygenase: pobA (OZ911_15850).
- 4-Hydroxybenzoyl-CoA => 4-Hydroxybenzoate. 4-Hydroxybenzoyl-CoA + H2O <=> 4-Hydroxybenzoate + CoA (R01301, EC 3.1.2.23). Catalysed by 4-hydroxybenzoyl-CoA thioesterase: ybgC (OZ911_22050).
- 3-Hydroxypimeloyl-CoA => 3-Oxopimeloyl-CoA. 3-Hydroxypimeloyl-CoA + NAD+ <=> 3-Oxopimeloyl-CoA + NADH + H+ (R05305, EC 1.1.1.35). Catalysed by 3-hydroxyacyl-CoA dehydrogenase / enoyl-CoA hydratase / 3-hydroxybutyryl-CoA epimerase / enoyl-CoA isomerase: fadB (OZ911_08070); 3-hydroxyacyl-CoA dehydrogenase: OZ911_09450.
- 3-Oxopimeloyl-CoA => Glutaryl-CoA. 3-Oxopimeloyl-CoA + CoA <=> Glutaryl-CoA + Acetyl-CoA (R05586, EC 2.3.1.16). Catalysed by acetyl-CoA acyltransferase: fadA, OZ911_09445, OZ911_14285, OZ911_14305.
- Glutaryl-CoA => Crotonoyl-CoA. Glutaryl-CoA + Electron-transferring flavoprotein <=> Crotonoyl-CoA + Reduced electron-transferring flavoprotein + CO2 (R02488, EC 1.3.8.6). Catalysed by glutaryl-CoA dehydrogenase: OZ911_00805.
- Crotonoyl-CoA => (S)-3-Hydroxybutanoyl-CoA. (S)-3-Hydroxybutanoyl-CoA <=> Crotonoyl-CoA + H2O (R03026, EC 4.2.1.17). Catalysed by enoyl-CoA hydratase: OZ911_09295, OZ911_14130, paaF (OZ911_14500); 3-hydroxyacyl-CoA dehydrogenase / enoyl-CoA hydratase / 3-hydroxybutyryl-CoA epimerase / enoyl-CoA isomerase: fadB.
- (S)-3-Hydroxybutanoyl-CoA => Acetoacetyl-CoA. (S)-3-Hydroxybutanoyl-CoA + NADP+ <=> Acetoacetyl-CoA + NADPH + H+ (R01976, EC 1.1.1.157). Catalysed by 3-hydroxybutyryl-CoA dehydrogenase: paaH (OZ911_14510), OZ911_17320.
- Acetoacetyl-CoA => Acetyl-CoA. 2 Acetyl-CoA <=> CoA + Acetoacetyl-CoA (R00238, EC 2.3.1.16, 2.3.1.9). Catalysed by acetyl-CoA C-acetyltransferase: OZ911_03135, OZ911_09285, OZ911_17315, OZ911_17715, OZ911_24340; acetyl-CoA acyltransferase: fadA, OZ911_09445, OZ911_14285, OZ911_14305.
- (1E)-4-Oxobut-1-ene-1,2,4-tricarboxylate => 4-Carboxy-4-hydroxy-2-oxoadipate. 4-Carboxy-4-hydroxy-2-oxoadipate <=> (1E)-4-Oxobut-1-ene-1,2,4-tricarboxylate + H2O (R04478, EC 4.2.1.83). Catalysed by 4-oxalomesaconate hydratase: galB (OZ911_17850).
- 4-Carboxy-4-hydroxy-2-oxoadipate <=> Oxaloacetate + Pyruvate (R00350, EC 4.1.3.17). Catalysed by 4-hydroxy-4-methyl-2-oxoglutarate aldolase: OZ911_17855, OZ911_18520.
- (1E)-4-Oxobut-1-ene-1,2,4-tricarboxylate <=> (1E,3E)-4-Hydroxybuta-1,3-diene-1,2,4-tricarboxylate (R07839, EC 5.3.2.8). Catalysed by 4-oxalomesaconate tautomerase: OZ911_17860.
- Benzoate => (1R,6S)-1,6-Dihydroxycyclohexa-2,4-diene-1-carboxylate. Benzoate + NADH + H+ + Oxygen <=> (1R,6S)-1,6-Dihydroxycyclohexa-2,4-diene-1-carboxylate + NAD+ (R05621, EC 1.14.12.10). Catalysed by benzoate/toluate 1,2-dioxygenase subunit alpha: benA (OZ911_14940); benzoate/toluate 1,2-dioxygenase subunit beta: benB (OZ911_14935); benzoate/toluate 1,2-dioxygenase reductase component: benC (OZ911_14930).
- (1R,6S)-1,6-Dihydroxycyclohexa-2,4-diene-1-carboxylate => Catechol. (1R,6S)-1,6-Dihydroxycyclohexa-2,4-diene-1-carboxylate + NAD+ <=> Catechol + NADH + CO2 + H+ (R00813, EC 1.3.1.25). Catalysed by dihydroxycyclohexadiene carboxylate dehydrogenase: OZ911_14925.
- Benzoate => (1R,6S)-1,6-Dihydroxycyclohexa-2,4-diene-1-carboxylate. Benzoate + NADPH + H+ + Oxygen <=> (1R,6S)-1,6-Dihydroxycyclohexa-2,4-diene-1-carboxylate + NADP+ (R05622, EC 1.14.12.10). Catalysed by benzoate/toluate 1,2-dioxygenase subunit alpha: benA; benzoate/toluate 1,2-dioxygenase subunit beta: benB; benzoate/toluate 1,2-dioxygenase reductase component: benC.

[Modules complete in this genome]
- Benzoate degradation, benzoate => catechol / methylbenzoate => methylcatechol (M00551)
- Catechol ortho-cleavage, catechol => 3-oxoadipate (M00568)
